# alpha-Linolenic acid metabolism - Leucoraja erinaceus (little skate)
KEGG pathway leri00592
Organism: Leucoraja erinaceus (little skate) (Eukaryotes > Animals > other Vertebrates > Cartilaginous fishes)
The steps and any description are KEGG's general ones. This genome's genes are matched to them by orthology.
Class: Metabolism > Lipid metabolism

Reactions:
OPC8-CoA => trans-2-Enoyl-OPC8-CoA. OPC8-CoA + FAD <=> trans-2-Enoyl-OPC8-CoA + FADH2 (R07888, EC 1.3.3.6). Catalysed by acyl-CoA oxidase: acox1 (129708409).
OPC6-CoA => trans-2-Enoyl-OPC6-CoA. OPC6-CoA + FAD <=> trans-2-Enoyl-OPC6-CoA + FADH2 (R07892, EC 1.3.3.6). Catalysed by acyl-CoA oxidase: acox1.
OPC4-CoA => trans-2-Enoyl-OPC4-CoA. OPC4-CoA + FAD <=> trans-2-Enoyl-OPC4-CoA + FADH2 (R07896, EC 1.3.3.6). Catalysed by acyl-CoA oxidase: acox1.
(9Z,12Z,15Z)-Octadecatrienoic acid => Stearidonic acid. (9Z,12Z,15Z)-Octadecatrienoic acid + Reduced acceptor + Oxygen <=> Stearidonic acid + Acceptor + 2 H2O (R07861, EC 1.14.19.-). Catalysed by acyl-CoA 6-desaturase (Delta-6 desaturase): fads2 (129705771).
Phosphatidylcholine => (9Z,12Z,15Z)-Octadecatrienoic acid. Phosphatidylcholine + H2O <=> 1-Acyl-sn-glycero-3-phosphocholine + (9Z,12Z,15Z)-Octadecatrienoic acid (R07859, EC 3.1.1.4). Catalysed by secretory phospholipase A2: 129695135, 129709119, 129709120, 129709121, 129709122, pla2g3 (129709144), 129712932, pla2g12b (129712945), 129709284, 129709285, 129709286, pla2g12a (129702209), 129705924, 129709548, 129710847, 129706723, pla2g10 (129706724), 129715671; cytosolic phospholipase A2: 129700513, 129701123; calcium-independent phospholipase A2: pla2g6 (129713941); HRAS-like suppressor 3: 129694785, 129694787, 129694788.
Phosphatidylcholine => (9Z,12Z,15Z)-Octadecatrienoic acid. Phosphatidylcholine + H2O <=> 2-Acyl-sn-glycero-3-phosphocholine + (9Z,12Z,15Z)-Octadecatrienoic acid (R07860, EC 3.1.1.32). Catalysed by HRAS-like suppressor 3: 129694785, 129694787, 129694788.

Compounds on the reference map, across all species:
Phosphatidylcholine; (9S,13S,15Z)-12-Oxophyto-10,15-dienoate; (9Z,15Z)-(13S)-12,13-Epoxyoctadeca-9,11,15-trienoic acid; (9S,13S,15Z)-12-Oxo-10,11-dihydrophyto-15-enoate; 13(S)-HPOT; (9Z,12Z,15Z)-Octadecatrienoic acid; (-)-Jasmonic acid; 3-Hexenol; Methyl jasmonate; Stearidonic acid; Traumatic acid; Traumatin; 3-Hexenal; 12-Oxo-9(Z)-dodecenoic acid; 13(S)-HOT; (+)-7-Isojasmonic acid; (+)-7-Isomethyljasmonate; Etherolenic acid; Colnelenic acid; 9(S)-HPOT; 9-Oxononanoic acid; 3,6-Nonadienal; 9,10-EOT; 10-OPDA; 9(S)-HOT; OPC8-CoA; trans-2-Enoyl-OPC8-CoA; 3-Oxo-OPC8-CoA; OPC6-CoA; trans-2-Enoyl-OPC6-CoA; 3-Oxo-OPC6-CoA; OPC4-CoA; trans-2-Enoyl-OPC4-CoA; 3-Oxo-OPC4-CoA; (+)-7-Isojasmonic acid CoA; 2(R)-HPOT; 2(R)-HOT; Heptadecatrienal; Norlinolenic acid; Volicitin; 17-Hydroxylinolenic acid; (3Z)-Hex-3-en-1-yl acetate; 9-Hydroxy-12-oxo-10(E),15(Z)-octadecadienoic acid; 9-Hydroxy-12-oxo-15(Z)-octadecenoic acid
